AGORA2 Anaerotruncus colihominis ERR171260: Phenylalanine metabolism
Organism: Anaerotruncus colihominis ERR171260
9 reactions and 11 genes.

1. 3-deoxy-D-arabino-heptulosonate 7-phosphate synthetase (DDPA), EC 4.1.2.15
   D-Erythrose 4-phosphate + H2O + Phosphoenolpyruvate => 2-Dehydro-3-deoxy-D-arabino-heptonate 7-phosphate + phosphate  (cytosol)
   Genes: unknown gene and (ERR171260.contigs.RAST.CDS.2314 or ERR171260.contigs.RAST.CDS.550) and unknown gene

2. 3-dehydroquinate synthase (DHQS), EC 4.2.3.4
   2-Dehydro-3-deoxy-D-arabino-heptonate 7-phosphate => 3-Dehydroquinate + phosphate  (cytosol)
   Genes: ERR171260.contigs.RAST.CDS.4060

3. 3-dehydroquinate dehydratase, irreversible (DHQTi), EC 4.2.1.10
   3-Dehydroquinate => 3-Dehydroshikimate + H2O  (cytosol)
   Genes: ERR171260.contigs.RAST.CDS.2649

4. shikimate dehydrogenase (SHK3Dr), EC 1.1.1.25
   3-Dehydroshikimate + H+ + NADPH <=> NADP+ + Shikimate  (cytosol)
   Genes: ERR171260.contigs.RAST.CDS.2532 or ERR171260.contigs.RAST.CDS.1455

5. shikimate kinase (SHKK), EC 2.7.1.71
   ATP + Shikimate => ADP + H+ + Shikimate 5-phosphate  (cytosol)
   Genes: ERR171260.contigs.RAST.CDS.1454

6. 3-phosphoshikimate 1-carboxyvinyltransferase (PSCVT), EC 2.5.1.19
   Phosphoenolpyruvate + Shikimate 5-phosphate <=> 5-O-(1-Carboxyvinyl)-3-phosphoshikimate + phosphate  (cytosol)
   Genes: ERR171260.contigs.RAST.CDS.4059

7. chorismate synthase (CHORS), EC 4.2.3.5
   5-O-(1-Carboxyvinyl)-3-phosphoshikimate => chorismate + phosphate  (cytosol)
   Genes: ERR171260.contigs.RAST.CDS.4058

8. Phenylalanine Transaminase (PHETA1), EC 2.6.1.1, 2.6.1.42, 2.6.1.5, 2.6.1.57, 2.6.1.58, 2.6.1.9
   2-Oxoglutarate + L-phenylalanine <=> L-glutamate + keto-phenylpyruvate  (cytosol)
   Genes: unknown gene and ERR171260.contigs.RAST.CDS.4245

9. prephenate dehydratase (PPNDH), EC 4.2.1.51
   H+ + Prephenate => CO2 + H2O + keto-phenylpyruvate  (cytosol)
   Genes: ERR171260.contigs.RAST.CDS.2315